Organism: Acidovorax kalamii. Proteins placed by automatic annotation (unreviewed entries).

Sub-pathway: protein N(6)-(lipoyl)lysine from octanoyl-[acyl-carrier-protein]
Step 1 of 2: lipoyl(octanoyl) transferase (EC 2.3.1.181). Genes: lipB (CBY09_02180, A0A235ESE2)
  octanoyl-[ACP] + L-lysyl-[protein] = N(6)-octanoyl-L-lysyl-[protein] + holo-[ACP] + H(+) [RHEA:17665]
Step 2 of 2: lipoyl synthase (EC 2.8.1.8). Genes: lipA (CBY09_02185, A0A235ES81)
  [[Fe-S] cluster scaffold protein carrying a second [4Fe-4S](2+) cluster] + N(6)-octanoyl-L-lysyl-[protein] + 2 oxidized [2Fe-2S]-[ferredoxin] + 2 S-adenosyl-L-methionine + 4 H(+) = [[Fe-S] cluster scaffold protein] + N(6)-[(R)-dihydrolipoyl]-L-lysyl-[protein] + 4 Fe(3+) + 2 hydrogen sulfide + 2 5'-deoxyadenosine + 2 L-methionine + 2 reduced [2Fe-2S]-[ferredoxin] [RHEA:16585]

Pathway: protein lipoylation via endogenous pathway (protein modification) in Acidovorax kalamii.
